Fatty acid elongation in Lelliottia amnigena
Subsystem of Lelliottia_amnigena_S10_bc10_testmultiplegenomes (TheMEMOLab/SalmonMicrobialGenomeAtlas_SMGA), a genome-scale metabolic model of Lelliottia amnigena. It holds 14 reactions and 12 genes.
The model file names no subsystems; reactions are grouped by the subsystem or pathway that their identifiers have in BiGG, VMH, KEGG or MetaCyc, so a group may be only a fragment of its pathway.

1. butanoyl CoA acetyl CoA C butanoyltransferase, EC 2.3.1.16, 2.3.1.9
   Acetyl-CoA + Butanoyl-CoA <=> CoA + 3-Oxohexanoyl-CoA  (cytosol)
   Genes: (Lelliottia_amnigena_S10_bc10__testmultiplegenomes.RAST.CDS.1226 or Lelliottia_amnigena_S10_bc10__testmultiplegenomes.RAST.CDS.1225 or Lelliottia_amnigena_S10_bc10__testmultiplegenomes.RAST.CDS.2581) or (Lelliottia_amnigena_S10_bc10__testmultiplegenomes.RAST.CDS.1812 or Lelliottia_amnigena_S10_bc10__testmultiplegenomes.RAST.CDS.1813)

2. S hydroxyhexanoyl CoA NAD plus oxidoreductase, EC 1.1.1.211, 1.1.1.35
   NAD+ + (S)-3-Hydroxyhexanoyl-CoA <=> H+ + NADH + 3-Oxohexanoyl-CoA  (cytosol)
   Genes: Lelliottia_amnigena_S10_bc10__testmultiplegenomes.RAST.CDS.2580 or Lelliottia_amnigena_S10_bc10__testmultiplegenomes.RAST.CDS.1221 or Lelliottia_amnigena_S10_bc10__testmultiplegenomes.RAST.CDS.1223 or Lelliottia_amnigena_S10_bc10__testmultiplegenomes.RAST.CDS.1224 or Lelliottia_amnigena_S10_bc10__testmultiplegenomes.RAST.CDS.1222

3. Palmitoyl CoA hydrolase, EC 3.1.2.2, 3.1.2.22
   H2O + Palmitoyl-CoA (n-C16:0CoA) => H+ + CoA + Hexadecanoate (n-C16:0)  (cytosol)
   Genes: Lelliottia_amnigena_S10_bc10__testmultiplegenomes.RAST.CDS.3918 or Lelliottia_amnigena_S10_bc10__testmultiplegenomes.RAST.CDS.3917

4. Octanoyl CoA acetyl CoA C acyltransferase, EC 2.3.1.16
   Acetyl-CoA + Octanoyl-CoA (n-C8:0CoA) <=> CoA + 3-Oxodecanoyl-CoA  (cytosol)
   Genes: (Lelliottia_amnigena_S10_bc10__testmultiplegenomes.RAST.CDS.1226 or Lelliottia_amnigena_S10_bc10__testmultiplegenomes.RAST.CDS.1225 or Lelliottia_amnigena_S10_bc10__testmultiplegenomes.RAST.CDS.2581) or (Lelliottia_amnigena_S10_bc10__testmultiplegenomes.RAST.CDS.1226 or Lelliottia_amnigena_S10_bc10__testmultiplegenomes.RAST.CDS.1225 or Lelliottia_amnigena_S10_bc10__testmultiplegenomes.RAST.CDS.2581)

5. myristoyl CoA acetylCoA C myristoyltransferase, EC 2.3.1.155, 2.3.1.16
   Acetyl-CoA + Tetradecanoyl-CoA (n-C14:0CoA) <=> CoA + 3-Oxohexadecanoyl-CoA  (cytosol)
   Genes: Lelliottia_amnigena_S10_bc10__testmultiplegenomes.RAST.CDS.1225 or Lelliottia_amnigena_S10_bc10__testmultiplegenomes.RAST.CDS.1226 or Lelliottia_amnigena_S10_bc10__testmultiplegenomes.RAST.CDS.2581

6. S 3 Hydroxydodecanoyl CoA hydro lyase, EC 4.2.1.17, 4.2.1.74
   (S)-3-Hydroxydodecanoyl-CoA <=> H2O + Trans-Dodec-2-enoyl-CoA  (cytosol)
   Genes: Lelliottia_amnigena_S10_bc10__testmultiplegenomes.RAST.CDS.1221 or Lelliottia_amnigena_S10_bc10__testmultiplegenomes.RAST.CDS.2580 or Lelliottia_amnigena_S10_bc10__testmultiplegenomes.RAST.CDS.1223 or Lelliottia_amnigena_S10_bc10__testmultiplegenomes.RAST.CDS.1224 or Lelliottia_amnigena_S10_bc10__testmultiplegenomes.RAST.CDS.1222

7. S 3 Hydroxyhexadecanoyl CoA hydro lyase, EC 4.2.1.17, 4.2.1.74
   (S)-3-Hydroxyhexadecanoyl-CoA <=> H2O + Trans-Hexadec-2-enoyl-CoA  (cytosol)
   Genes: Lelliottia_amnigena_S10_bc10__testmultiplegenomes.RAST.CDS.2580 or Lelliottia_amnigena_S10_bc10__testmultiplegenomes.RAST.CDS.1221 or Lelliottia_amnigena_S10_bc10__testmultiplegenomes.RAST.CDS.1223 or Lelliottia_amnigena_S10_bc10__testmultiplegenomes.RAST.CDS.1224 or Lelliottia_amnigena_S10_bc10__testmultiplegenomes.RAST.CDS.1222

8. S 3 Hydroxytetradecanoyl CoA hydro lyase, EC 4.2.1.17, 4.2.1.74
   (S)-3-Hydroxytetradecanoyl-CoA <=> H2O + Trans-Tetradec-2-enoyl-CoA  (cytosol)
   Genes: Lelliottia_amnigena_S10_bc10__testmultiplegenomes.RAST.CDS.1222 or Lelliottia_amnigena_S10_bc10__testmultiplegenomes.RAST.CDS.1224 or Lelliottia_amnigena_S10_bc10__testmultiplegenomes.RAST.CDS.1221 or Lelliottia_amnigena_S10_bc10__testmultiplegenomes.RAST.CDS.2580 or Lelliottia_amnigena_S10_bc10__testmultiplegenomes.RAST.CDS.1223

9. Decanoyl CoA acetyl CoA C acyltransferase, EC 2.3.1.16
   Acetyl-CoA + Decanoyl-CoA (n-C10:0CoA) <=> CoA + 3-Oxododecanoyl-CoA  (cytosol)
   Genes: (Lelliottia_amnigena_S10_bc10__testmultiplegenomes.RAST.CDS.2581 or Lelliottia_amnigena_S10_bc10__testmultiplegenomes.RAST.CDS.1225 or Lelliottia_amnigena_S10_bc10__testmultiplegenomes.RAST.CDS.1226) or (Lelliottia_amnigena_S10_bc10__testmultiplegenomes.RAST.CDS.1226 or Lelliottia_amnigena_S10_bc10__testmultiplegenomes.RAST.CDS.1225 or Lelliottia_amnigena_S10_bc10__testmultiplegenomes.RAST.CDS.2581)

10. S Hydroxydecanoyl CoA hydro lyase, EC 4.2.1.17, 4.2.1.74
   (S)-3-Hydroxydecanoyl-CoA <=> H2O + Trans-Dec-2-enoyl-CoA  (cytosol)
   Genes: Lelliottia_amnigena_S10_bc10__testmultiplegenomes.RAST.CDS.1224 or Lelliottia_amnigena_S10_bc10__testmultiplegenomes.RAST.CDS.1222 or Lelliottia_amnigena_S10_bc10__testmultiplegenomes.RAST.CDS.1221 or Lelliottia_amnigena_S10_bc10__testmultiplegenomes.RAST.CDS.2580 or Lelliottia_amnigena_S10_bc10__testmultiplegenomes.RAST.CDS.1223

11. S Hydroxyoctanoyl CoA hydro lyase, EC 4.2.1.17, 4.2.1.74
   (S)-3-Hydroxyoctanoyl-CoA <=> H2O + Trans-Oct-2-enoyl-CoA  (cytosol)
   Genes: Lelliottia_amnigena_S10_bc10__testmultiplegenomes.RAST.CDS.1222 or Lelliottia_amnigena_S10_bc10__testmultiplegenomes.RAST.CDS.1224 or Lelliottia_amnigena_S10_bc10__testmultiplegenomes.RAST.CDS.1221 or Lelliottia_amnigena_S10_bc10__testmultiplegenomes.RAST.CDS.1223 or Lelliottia_amnigena_S10_bc10__testmultiplegenomes.RAST.CDS.2580

12. Hexanoyl CoA acetyl CoA C acyltransferase, EC 2.3.1.16
   Acetyl-CoA + Hexanoyl-CoA (n-C6:0CoA) <=> CoA + 3-Oxooctanoyl-CoA  (cytosol)
   Genes: Lelliottia_amnigena_S10_bc10__testmultiplegenomes.RAST.CDS.1226 or Lelliottia_amnigena_S10_bc10__testmultiplegenomes.RAST.CDS.1225 or Lelliottia_amnigena_S10_bc10__testmultiplegenomes.RAST.CDS.2581

13. S Hydroxyhexanoyl CoA hydro lyase, EC 4.2.1.-, 4.2.1.17, 4.2.1.74
   (S)-3-Hydroxyhexanoyl-CoA <=> H2O + Trans-Hex-2-enoyl-CoA  (cytosol)
   Genes: Lelliottia_amnigena_S10_bc10__testmultiplegenomes.RAST.CDS.1221 or Lelliottia_amnigena_S10_bc10__testmultiplegenomes.RAST.CDS.2580 or Lelliottia_amnigena_S10_bc10__testmultiplegenomes.RAST.CDS.1223 or Lelliottia_amnigena_S10_bc10__testmultiplegenomes.RAST.CDS.1222 or Lelliottia_amnigena_S10_bc10__testmultiplegenomes.RAST.CDS.1224

14. Lauroyl CoA acetyl CoA C acyltransferase, EC 2.3.1.16
   Acetyl-CoA + Dodecanoyl-CoA (n-C12:0CoA) <=> CoA + 3-Oxotetradecanoyl-CoA  (cytosol)
   Genes: (Lelliottia_amnigena_S10_bc10__testmultiplegenomes.RAST.CDS.2581 or Lelliottia_amnigena_S10_bc10__testmultiplegenomes.RAST.CDS.1225 or Lelliottia_amnigena_S10_bc10__testmultiplegenomes.RAST.CDS.1226) or (Lelliottia_amnigena_S10_bc10__testmultiplegenomes.RAST.CDS.1225 or Lelliottia_amnigena_S10_bc10__testmultiplegenomes.RAST.CDS.1226 or Lelliottia_amnigena_S10_bc10__testmultiplegenomes.RAST.CDS.2581)